A KEGG organism pathway
Organism: Citrus x clementina (clementine) (Eukaryotes > Plants > Eudicots > Rue family)
Derived from the reference map by orthology, which does not show that the pathway is active here.

Genes:
- CICLE_v10004206mg: hypothetical protein [K12811; EC 5.6.2.7]
- CICLE_v10008383mg: hypothetical protein [K12812; EC 5.6.2.7]
- CICLE_v10023841mg: hypothetical protein [K12813; EC 5.6.2.6]
- CICLE_v10018126mg: hypothetical protein [K12813; EC 5.6.2.6]
- CICLE_v10017732mg: hypothetical protein [K12813; EC 5.6.2.6]
- CICLE_v10019101mg: hypothetical protein [K12813; EC 5.6.2.6]
- CICLE_v100305312m: hypothetical protein [K12815; EC 5.6.2.6]
- CICLE_v10019296mg: hypothetical protein [K12816]
- CICLE_v10031042mg: hypothetical protein [K12816]
- CICLE_v10020348mg: hypothetical protein [K12817]
- CICLE_v10007378mg: hypothetical protein [K12818; EC 5.6.2.6]
- CICLE_v10030845mg: hypothetical protein [K12818; EC 5.6.2.6]
- CICLE_v10024688mg: hypothetical protein [K12818; EC 5.6.2.6]
- CICLE_v10030826mg: hypothetical protein [K12818; EC 5.6.2.6]
- CICLE_v10024740mg: hypothetical protein [K12818; EC 5.6.2.6]
- CICLE_v10004803mg: hypothetical protein [K12819]
- CICLE_v10019645mg: hypothetical protein [K12819]
- CICLE_v10019038mg: hypothetical protein [K12820; EC 5.6.2.6]
- CICLE_v10018122mg: hypothetical protein [K11086]
- CICLE_v10022934mg: hypothetical protein [K11087]
- CICLE_v10022968mg: hypothetical protein [K11096]
- CICLE_v10017261mg: hypothetical protein [K11096]
- CICLE_v10002830mg: hypothetical protein [K11088]
- CICLE_v10027494mg: hypothetical protein [K11097]
- CICLE_v10010045mg: hypothetical protein [K11097]
- CICLE_v10010046mg: hypothetical protein [K11098]
- CICLE_v10013235mg: hypothetical protein [K11099]
- CICLE_v10025502mg: hypothetical protein [K11093]
- CICLE_v10021907mg: hypothetical protein [K11091]
- CICLE_v10022350mg: hypothetical protein [K11095]
- CICLE_v100277412m: hypothetical protein [K12821]
- CICLE_v10027732mg: hypothetical protein [K12821]
- CICLE_v10030647mg: hypothetical protein [K12822]
- CICLE_v10019394mg: hypothetical protein [K12823; EC 5.6.2.7]
- CICLE_v10014449mg: hypothetical protein [K12823; EC 5.6.2.7]
- CICLE_v10000727mg: hypothetical protein [K12823; EC 5.6.2.7]
- CICLE_v10025421mg: hypothetical protein [K12823; EC 5.6.2.7]
- CICLE_v10004187mg: hypothetical protein [K12823; EC 5.6.2.7]
- CICLE_v10030612mg: hypothetical protein [K12824]
- CICLE_v10028992mg: hypothetical protein [K11092]
- CICLE_v10002361mg: hypothetical protein [K11094]
- CICLE_v10014300mg: hypothetical protein [K12825]
- CICLE_v10012150mg: hypothetical protein [K12826]
- CICLE_v10004777mg: hypothetical protein [K12827]
- CICLE_v10010658mg: hypothetical protein [K12828]
- CICLE_v10006607mg: hypothetical protein [K12829]
- CICLE_v10014734mg: hypothetical protein [K12829]
- CICLE_v10030532mg: hypothetical protein [K12830]
- CICLE_v10011020mg: hypothetical protein [K12830]
- CICLE_v10025862mg: hypothetical protein [K12831]
- CICLE_v10022415mg: hypothetical protein [K12831]
- CICLE_v10013219mg: hypothetical protein [K12832]
- CICLE_v10017186mg: hypothetical protein [K12833]
- CICLE_v10029623mg: hypothetical protein [K12834]
- CICLE_v10018925mg: hypothetical protein [K12835; EC 5.6.2.7]
- CICLE_v10003384mg: hypothetical protein [K12836]
- CICLE_v10012216mg: hypothetical protein [K12836]
- CICLE_v10029043mg: hypothetical protein [K12836]
- CICLE_v10025221mg: hypothetical protein [K12837]
- CICLE_v10004248mg: hypothetical protein [K12837]
- CICLE_v10014912mg: hypothetical protein [K12837]
- CICLE_v10002025mg: hypothetical protein [K12839]
- CICLE_v10007357mg: hypothetical protein [K12842]
- CICLE_v10023059mg: hypothetical protein [K12621]
- CICLE_v10003306mg: hypothetical protein [K12622]
- CICLE_v10002950mg: hypothetical protein [K12622]
- CICLE_v10022685mg: hypothetical protein [K12623]
- CICLE_v10002769mg: hypothetical protein [K12623]
- CICLE_v10022785mg: hypothetical protein [K12624]
- CICLE_v10023071mg: hypothetical protein [K12625]
- CICLE_v10033061mg: hypothetical protein [K12626]
- CICLE_v10023032mg: hypothetical protein [K12627]
- CICLE_v10030694mg: hypothetical protein [K12843]
- CICLE_v10006458mg: hypothetical protein [K12662]
- CICLE_v10002356mg: hypothetical protein [K09567; EC 5.2.1.8]
- CICLE_v10015810mg: hypothetical protein [K12844]
- CICLE_v10031363mg: hypothetical protein [K12844]
- CICLE_v10009899mg: hypothetical protein [K12845]
- CICLE_v10017168mg: hypothetical protein [K12845]
- CICLE_v10009582mg: hypothetical protein [K12846]
- CICLE_v10004667mg: hypothetical protein [K12847]
- CICLE_v10000233mg: hypothetical protein [K11984]
- CICLE_v10002528mg: hypothetical protein [K12848]
- CICLE_v10001489mg: hypothetical protein [K12849]
- CICLE_v10015797mg: hypothetical protein [K12850]
- CICLE_v10007342mg: hypothetical protein [K12852]
- CICLE_v10004124mg: hypothetical protein [K12854; EC 5.6.2.6]
- CICLE_v100108901m: hypothetical protein [K12854; EC 5.6.2.6]
- CICLE_v10018370mg: hypothetical protein [K12855]
- CICLE_v10018758mg: hypothetical protein [K12855]
- CICLE_v10024683mg: hypothetical protein [K12856]
- CICLE_v10020927mg: hypothetical protein [K12857]
- CICLE_v10004480mg: hypothetical protein [K12858; EC 5.6.2.7]
- CICLE_v10033145mg: hypothetical protein [K12859]
- CICLE_v10004724mg: hypothetical protein [K10599; EC 2.3.2.27]
- CICLE_v10018691mg: hypothetical protein [K12860]
- CICLE_v10009263mg: hypothetical protein [K12861]
- CICLE_v10004853mg: hypothetical protein [K12862]
- CICLE_v10009386mg: hypothetical protein [K12863]
- CICLE_v10011482mg: hypothetical protein [K12864]
- CICLE_v10000433mg: hypothetical protein [K03283]
- CICLE_v10027981mg: hypothetical protein [K03283]
- CICLE_v10028007mg: hypothetical protein [K03283]
- CICLE_v10025114mg: hypothetical protein [K03283]
- CICLE_v10025102mg: hypothetical protein [K03283]
- CICLE_v10033341mg: hypothetical protein [K03283]
- CICLE_v10030893mg: hypothetical protein [K03283]
- CICLE_v10030928mg: hypothetical protein [K03283]
- CICLE_v10033622mg: hypothetical protein [K03283]
- CICLE_v10011260mg: hypothetical protein [K03283]
- CICLE_v10003758mg: hypothetical protein [K03283]
- CICLE_v10011646mg: hypothetical protein [K12865]
- CICLE_v10012199mg: hypothetical protein [K06063]
- CICLE_v10012059mg: hypothetical protein [K06063]
- CICLE_v10011323mg: hypothetical protein [K06063]
- CICLE_v10014187mg: hypothetical protein [K12867]
- CICLE_v10028903mg: hypothetical protein [K12868]
- CICLE_v10023429mg: hypothetical protein [K12868]
- CICLE_v10019082mg: hypothetical protein [K12869]
- CICLE_v10010580mg: hypothetical protein [K12869]
- CICLE_v10010797mg: hypothetical protein [K12869]
- CICLE_v10033685mg: hypothetical protein [K12869]
- CICLE_v10016087mg: hypothetical protein [K12870]
- CICLE_v10012962mg: hypothetical protein [K12733; EC 5.2.1.8]
- CICLE_v10022597mg: hypothetical protein [K12871]
- CICLE_v10028282mg: hypothetical protein [K12872]
- CICLE_v10010633mg: hypothetical protein [K12873]
- CICLE_v10029519mg: hypothetical protein [K12873]
- CICLE_v10003137mg: hypothetical protein [K12873]
- CICLE_v10030496mg: hypothetical protein [K12874]
- CICLE_v10025009mg: hypothetical protein [K12875]
- CICLE_v10031706mg: hypothetical protein [K13025; EC 5.6.2.7]
- CICLE_v10016808mg: hypothetical protein [K12876]
- CICLE_v10022690mg: hypothetical protein [K12877]
- CICLE_v10000631mg: hypothetical protein [K12878]
- CICLE_v10014076mg: hypothetical protein [K12879]
- CICLE_v10008971mg: hypothetical protein [K12880]
- CICLE_v10032532mg: hypothetical protein [K12881]
- CICLE_v10012530mg: hypothetical protein [K12881]
- CICLE_v10029160mg: hypothetical protein [K12881]
- CICLE_v10012354mg: hypothetical protein [K12881]
- CICLE_v100142372m: hypothetical protein [K12882]
- CICLE_v10016365mg: hypothetical protein [K12883]
- CICLE_v10018414mg: hypothetical protein [K12741]
- CICLE_v10009293mg: hypothetical protein [K12741]
- CICLE_v10019850mg: hypothetical protein [K12741]
- CICLE_v10011637mg: hypothetical protein [K12741]
- CICLE_v10008394mg: hypothetical protein [K12741]
- CICLE_v10025608mg: hypothetical protein [K12741]
- CICLE_v10021646mg: hypothetical protein [K12890]
- CICLE_v10002007mg: hypothetical protein [K12890]
- CICLE_v10021764mg: hypothetical protein [K12890]
- CICLE_v10029102mg: hypothetical protein [K12891]
- CICLE_v10002266mg: hypothetical protein [K12891]
- CICLE_v10005021mg: hypothetical protein [K12893]
- CICLE_v10021673mg: hypothetical protein [K12893]
- CICLE_v10009655mg: hypothetical protein [K12896]
- CICLE_v10032170mg: hypothetical protein [K12896]
- CICLE_v10032693mg: hypothetical protein [K12896]
- CICLE_v10021507mg: hypothetical protein [K12897]
- CICLE_v10026375mg: hypothetical protein [K12897]
- CICLE_v10005625mg: hypothetical protein [K12900]
- CICLE_v10012758mg: hypothetical protein [K12900]
- CICLE_v10032342mg: hypothetical protein [K12900]
- CICLE_v10016371mg: hypothetical protein [K12900]

The pathway described above: Spliceosome - Citrus x clementina (clementine)
KEGG pathway cic03040
Class: Genetic Information Processing > Transcription
